Lipoprotein biosynthesis (signal peptide cleavage) in Sinorhizobium alkalisoli

Class: Protein modification. Proteins placed by automatic annotation (unreviewed entries).

Other members. Genes: lspA (A8M32_17545, A0A1E3VAV0)
